# Xanthomonas translucens pv. undulosa Xtu-UPB513

Carbohydrate-active enzymes of this genome, by CAZy family (locus or protein name [GenBank protein]).
Taxonomy ID: 487909
Lineage: cellular organisms; Bacteria; Pseudomonadati; Pseudomonadota; Gammaproteobacteria; Lysobacterales; Lysobacteraceae; Xanthomonas; Xanthomonas translucens group; Xanthomonas translucens
Glycoside Hydrolases (GH) in 80 proteins; GlycosylTransferases (GT) in 46 proteins; Polysaccharide Lyases (PL) in 1 proteins; Carbohydrate Esterases (CE) in 4 proteins; Carbohydrate-Binding Modules (CBM) in 15 proteins

GH2 (4): MZO50_17310 [UPU48446.1]; MZO50_09250 [UPU50533.1]; MZO50_07145 [UPU50177.1]; MZO50_09240 [UPU50531.1]
GH3 (5): MZO50_09245 [UPU50532.1]; MZO50_15110 [UPU50896.1]; MZO50_01175 [UPU49138.1]; MZO50_15705 (fragment) [UPU50906.1]; MZO50_17490 (NagZ) [UPU48478.1]
GH4 (1): MZO50_01285 (fragment) [UPU49159.1]
GH5 (4): MZO50_02525 [UPU49372.1]; MZO50_05000 (fragment) [UPU49801.1]; MZO50_02515 [UPU49370.1]; MZO50_02520 [UPU49371.1]
GH5+CBM2 (1): MZO50_05560 [UPU49897.1]
GH9 (1): MZO50_16115 [UPU48228.1]
GH10 (2): MZO50_03560 [UPU50768.1]; MZO50_03550 [UPU49557.1]
GH13 (3): MZO50_00700 (TreS) [UPU49056.1]; MZO50_07385 [UPU50817.1]; MZO50_20485 (TreY) [UPU49015.1]
GH15 (2): MZO50_04100 [UPU49646.1]; MZO50_08545 [UPU50412.1]
GH18 (1): MZO50_09260 [UPU50535.1]
GH19 (1): MZO50_09080 [UPU50499.1]
GH20 (1): MZO50_09255 [UPU50534.1]
GH23 (3): MZO50_11235 [UPU47358.1]; MZO50_07190 [UPU50184.1]; MZO50_05545 [UPU49894.1]
GH23+CBM50 (2): MZO50_16595 [UPU48312.1]; MZO50_19055 [UPU48766.1]
GH28 (2): MZO50_16000 [UPU48208.1]; MZO50_20265 [UPU48976.1]
GH29 (2): MZO50_09265 [UPU50536.1]; MZO50_17585 [UPU48496.1]
GH30 (2): MZO50_17315 [UPU50921.1]; MZO50_05475 [UPU50792.1]
GH31 (1): MZO50_13840 [UPU47833.1]
GH33 (1): MZO50_08880 [UPU50468.1]
GH35 (1): MZO50_09220 [UPU50527.1]
GH37 (1): MZO50_05550 (TreA) [UPU49895.1]
GH42 (1): MZO50_05480 [UPU49885.1]
GH43 (2): MZO50_03580 [UPU49560.1]; MZO50_16180 [UPU48241.1]
GH43+CBM91 (2): MZO50_02950 [UPU49446.1]; MZO50_03490 [UPU50767.1]
GH51 (1): MZO50_17670 [UPU48513.1]
GH67 (1): MZO50_03475 [UPU49544.1]
GH73 (1): MZO50_12705 (FlgJ) [UPU47620.1]
GH77 (1): MZO50_20480 (MalQ) [UPU49014.1]
GH89 (1): MZO50_07150 [UPU50178.1]
GH92 (1): MZO50_09225 [UPU50528.1]
GH94 (1): MZO50_03740 [UPU49586.1]
GH97 (1): MZO50_17695 [UPU48518.1]
GH98+CBM35 (1): MZO50_20055 [UPU48936.1]
GH103 (3): MZO50_15605 [UPU48141.1]; MZO50_02595 [UPU49380.1]; MZO50_20260 (MltB) [UPU48975.1]
GH108 (1): MZO50_11470 [UPU47397.1]
GH113 (1): MZO50_06645 [UPU50095.1]
GH121 (1): MZO50_16185 [UPU50910.1]
GH125 (1): MZO50_09230 [UPU50529.1]
GH127 (1): MZO50_10155 [UPU50697.1]
GH144 (1): MZO50_14345 [UPU47923.1]
GH146 (2): MZO50_17700 [UPU48519.1]; MZO50_16165 [UPU48238.1]
GH186 (1): MZO50_03370 [UPU49524.1]
GHnc (4): MZO50_00425 [UPU47171.1]; MZO50_17750 [UPU48529.1]; MZO50_18790 (MltG) [UPU48719.1]; MZO50_20255 [UPU48974.1]
GHnc+GH13 (1): MZO50_00705 [UPU49057.1]
GT1 (1): MZO50_01470 [UPU49188.1]
GT2 (13): MZO50_06250 [UPU50024.1]; MZO50_12995 [UPU47676.1]; MZO50_09475 [UPU50575.1]; MZO50_06635 [UPU50805.1]; MZO50_05645 [UPU49912.1]; MZO50_03835 [UPU49604.1]; MZO50_06275 (fragment) [UPU50029.1]; MZO50_18495 [UPU48665.1]; MZO50_05715 [UPU49925.1]; MZO50_20445 (MdoH) [UPU49008.1]; MZO50_04040 [UPU49638.1]; MZO50_06625 [UPU50092.1]; MZO50_00790 [UPU49070.1]
GT2+GT2 (2): MZO50_12595 [UPU50877.1]; MZO50_06255 [UPU50025.1]
GT2+GTnc (1): MZO50_18365 [UPU48639.1]
GT4 (5): MZO50_15350 [UPU48098.1]; MZO50_07525 [UPU50243.1]; MZO50_13030 [UPU47683.1]; MZO50_13035 [UPU47684.1]; MZO50_19180 [UPU48783.1]
GT5 (1): MZO50_20465 (GlgA) [UPU49012.1]
GT9 (1): MZO50_19005 [UPU48758.1]
GT19 (1): MZO50_10635 (LpxB) [UPU47249.1]
GT20 (2): MZO50_08540 (OtsA) [UPU50411.1]; MZO50_03720 (fragment) [UPU49583.1]
GT26 (1): MZO50_15325 [UPU48093.1]
GT28 (1): MZO50_06910 (MurG) [UPU50137.1]
GT30 (1): MZO50_07540 (WaaA) [UPU50246.1]
GT41 (1): MZO50_19705 [UPU48874.1]
GT51 (4): MZO50_09470 (MtgA) [UPU50574.1]; MZO50_07835 [UPU50296.1]; MZO50_18635 (PbpC) [UPU48690.1]; MZO50_18360 (MrcB) [UPU48638.1]
GT70 (1): MZO50_15335 (fragment) [UPU48095.1]
GT84+GH189+GH94 (1): MZO50_18525 [UPU48671.1]
GT94 (1): MZO50_15345 [UPU48097.1]
GT119 (2): MZO50_06905 (FtsW) [UPU50136.1]; MZO50_20275 (RodA) [UPU48978.1]
GT121 (2): MZO50_00795 [UPU49071.1]; MZO50_07530 [UPU50244.1]
GT138 (1): MZO50_10340 [UPU50726.1]
GTnc (2): MZO50_00800 [UPU49072.1]; MZO50_06600 [UPU50088.1]
PL4 (1): MZO50_07310 [UPU50204.1]
CE8 (1): MZO50_15990 (fragment) [UPU48206.1]
CE9 (1): MZO50_07180 (NagA) [UPU50182.1]
CE11 (1): MZO50_06940 (LpxC) [UPU50143.1]
CE20 (1): MZO50_03480 [UPU49545.1]
CBM13+CBM13 (1): MZO50_18250 [UPU48619.1]
CBM48+GH13 (5): MZO50_12105 (GlgX) [UPU47512.1]; MZO50_20470 [UPU49013.1]; MZO50_00695 (GlgB) [UPU49055.1]; MZO50_20495 (GlgX) [UPU49016.1]; MZO50_20475 (TreZ) [UPU50946.1]
CBM50 (3): MZO50_01040 [UPU49116.1]; MZO50_00825 [UPU49077.1]; MZO50_12005 [UPU47496.1]